L-proline biosynthesis in Porphyromonas gingivalis ATCC 33277

Class: Amino-acid biosynthesis. Proteins placed by automatic annotation (unreviewed entries).

Other members. Genes: PGN_1403 (B2RKM7)
